Organism: Chondrus crispus
Source: MapMan bin assignment (Mercator4 X4, Ensembl Plants 39)

Genes assigned to this bin (2):
- CHC_T00003096001 (hypothetical protein)
- CHC_T00008857001 (coproporphyrinogen III oxidase)

MapMan bin: Coenzyme metabolism > tetrapyrrol biosynthesis > protoporphyrin IX formation > coproporphyrinogen III oxidase activities > HemF oxygen-dependent coproporphyrinogen III oxidase
Identifier: 7.12.4.2.1
Parent bin: Coenzyme metabolism > tetrapyrrol biosynthesis > protoporphyrin IX formation > coproporphyrinogen III oxidase activities
